# Ppan
Organism: Rattus norvegicus (translated from human by orthology)
Evidence: text mining, prediction, high-throughput screens or automatic expansion of pathway diagrams; not curated as such by hand
Identifier: Q5FVQ2

Text-mined or predicted regulation:
1. Transcription factors without a cited paper, each regulates transcription of Ppan: A6J8V5, A6JL60, Ebf1, Gtf2b, Myc, Pax5, Sin3a, Tcf12 [ENCODE-proximal]; Ets1 [PAZAR, DoRothEA confidence D]